Lysine biosynthesis in Magnetospira QH-2

Genome GCF_000968135.1 (Alphaproteobacteria); 11 of 12 orthologous groups present.

- MetL1, Aspartate kinase (COG0527; EC 2.7.2.4): MGMAQ_RS06015 (WP_046020829.1, 408 aa)
- Asd, Aspartate-semialdehyde dehydrogenase (COG0136; EC 1.2.1.11): MGMAQ_RS01325 (WP_046020117.1, 341 aa)
- DapA, 4-hydroxy-tetrahydrodipicolinate synthase (COG0329; EC 4.3.3.7): MGMAQ_RS00720 (WP_046020016.1, 304 aa), MGMAQ_RS07465 (WP_046021041.1, 290 aa), MGMAQ_RS18075 (WP_046022649.1, 306 aa)
- DapB, 4-hydroxy-tetrahydrodipicolinate reductase (COG0289; EC 1.17.1.8): MGMAQ_RS00725 (WP_046020017.1, 239 aa), MGMAQ_RS18610 (WP_046022732.1, 266 aa)
- DapD, Tetrahydrodipicolinate N-succinyltransferase (COG2171; EC 2.3.1.117): MGMAQ_RS01105 (WP_046020082.1, 281 aa), MGMAQ_RS16995 (WP_046022488.1, 210 aa)
- AbgB, N-acetyldiaminopimelate deacetylase (COG1473; EC 3.5.1.47): MGMAQ_RS07715 (WP_046021080.1, 388 aa)
- DapF, Diaminopimelate epimerase (COG0253; EC 5.1.1.7): MGMAQ_RS02850 (WP_046020347.1, 280 aa)
- LysA, Diaminopimelate decarboxylase (COG0019; EC 4.1.1.20): MGMAQ_RS04575 (WP_046020615.1, 404 aa), MGMAQ_RS12200 (WP_046021749.1, 376 aa), MGMAQ_RS13905 (WP_046022010.1, 426 aa)
- ARO8, 2-aminoadipate aminotransferase (COG1167; EC 2.6.1.39): MGMAQ_RS06715 (WP_046020941.1, 465 aa), MGMAQ_RS12660 (WP_046021822.1, 468 aa)
- LysX, LysW-2-aminoadipate ligase (COG0189; EC 6.3.2.43): MGMAQ_RS00785 (WP_046020026.1, 296 aa), MGMAQ_RS13545 (WP_046021958.1, 481 aa), MGMAQ_RS18455 (WP_046022712.1, 319 aa)
- Saccharopine reductase, EC 1.5.1.10 (COG1748): MGMAQ_RS00765 (WP_046020023.1, 382 aa)
Not found in this genome: Lys2b (COG3320)
